# Anthocyanin biosynthesis - Hordeum vulgare subsp. vulgare (domesticated barley)
KEGG pathway hvg00942
Organism: Hordeum vulgare subsp. vulgare (domesticated barley) (Eukaryotes > Plants > Monocots > Grass family)
Projected from a reference pathway through KEGG orthologs, so not all of it need apply to this organism.
Class: Metabolism > Biosynthesis of other secondary metabolites

Reactions
- Pelargonidin => Pelargonidin 3-O-glucoside. Pelargonidin + UDP-glucose <=> Pelargonidin 3-O-glucoside + UDP (R06534, EC 2.4.1.115). Catalysed by anthocyanidin 3-O-glucosyltransferase: 123411312, 123441014.
- Cyanidin => Cyanidin 3-O-glucoside. Cyanidin + UDP-glucose <=> Cyanidin 3-O-glucoside + UDP (R06535, EC 2.4.1.115). Catalysed by anthocyanidin 3-O-glucosyltransferase: 123411312, 123441014.
- Delphinidin => Delphinidin 3-O-glucoside. Delphinidin + UDP-glucose <=> Delphinidin 3-O-glucoside + UDP (R06536, EC 2.4.1.115). Catalysed by anthocyanidin 3-O-glucosyltransferase: 123411312, 123441014.
